Organism: Dethiosulfatarculus sandiegensis. Proteins placed by automatic annotation (unreviewed entries).

Member: glycine hydroxymethyltransferase (EC 2.1.2.1). Genes: glyA (X474_17000, A0A0D2HQJ2), glyA (X474_12675, A0A0D2JVW9)
  (6R)-5,10-methylene-5,6,7,8-tetrahydrofolate + glycine + H2O = (6S)-5,6,7,8-tetrahydrofolate + L-serine [RHEA:15481]
Member: methylenetetrahydrofolate reductase (NADH) (EC 1.5.1.54); methylenetetrahydrofolate reductase [NAD(P)H] (EC 1.5.1.20). Genes: X474_21790 (A0A0D2GAF5), X474_00855 (A0A0D2GMI0), X474_11695 (A0A0D2J686), X474_00875 (A0A0D2JJP6)
  (6S)-5-methyl-5,6,7,8-tetrahydrofolate + NAD(+) = (6R)-5,10-methylene-5,6,7,8-tetrahydrofolate + NADH + H(+) [RHEA:19821]
Member: formate--tetrahydrofolate ligase (EC 6.3.4.3). Genes: fhs (X474_21810, A0A0D2J833)
  (6S)-5,6,7,8-tetrahydrofolate + formate + ATP = (6R)-10-formyltetrahydrofolate + ADP + phosphate [RHEA:20221]
Member: methenyltetrahydrofolate cyclohydrolase (EC 3.5.4.9); methylenetetrahydrofolate dehydrogenase (NADP(+)) (EC 1.5.1.5). Genes: folD (X474_02515, A0A0D2HZB1)
  (6R)-5,10-methenyltetrahydrofolate + H2O = (6R)-10-formyltetrahydrofolate + H(+) [RHEA:23700]
  (6R)-5,10-methylene-5,6,7,8-tetrahydrofolate + NADP(+) = (6R)-5,10-methenyltetrahydrofolate + NADPH [RHEA:22812]

Pathway: tetrahydrofolate interconversion (one-carbon metabolism) in Dethiosulfatarculus sandiegensis.
